L-lysine biosynthesis via AAA pathway in Aquimarina brevivitae

Class: Amino-acid biosynthesis. Proteins placed by automatic annotation (unreviewed entries).

Sub-pathway: L-lysine from L-alpha-aminoadipate (fungal route)
Step 3 of 3: saccharopine dehydrogenase (NAD(+), L-lysine-forming) (EC 1.5.1.7). Genes: EV197_1432 (A0A4Q7PID5)
  L-saccharopine + NAD(+) + H2O = L-lysine + 2-oxoglutarate + NADH + H(+) [RHEA:12440]
